VEGFR2 mediated vascular permeability

Organism: Xenopus tropicalis
Source: Reactome R-XTR-5218920

Inferred computationally, by protein orthology, from the curated human pathway; names of forms and residue numbers follow that pathway's proteins.

Evidence (PubMed): 17008595, 9169492, 12062722

Parent pathway: VEGFA-VEGFR2 Pathway

Steps (the source gives no order):

Reaction 1: PIP3 recruits PDPK1 to the membrane
Reaction: PDPK1 [cytosol] + PIP3 [plasma membrane] => PDPK1:PIP3 [plasma membrane]
Where:
  PIP3 = 1-phosphatidyl-1D-myo-inositol 3,4,5-trisphosphate(7-)
  PDPK1:PIP3 = complex of PDPK1, PIP3
Evidence (PubMed): 9895304
Follows, from another pathway: PI3K alpha, beta, gamma convert PIP2 to PIP3 (in GPVI-mediated activation cascade); CD28 bound PI3K phosphorylates PIP2 to PIP3 (in CD28 dependent PI3K/Akt signaling); PI3K produces PIP3 and other phosphatidyl inositides (in PI3K/AKT activation); VEGFA dimer:p-6Y-VEGFR2 dimer:PI3K phosphorylates PIP2 to PIP3 (in VEGFA-VEGFR2 Pathway); G beta:gamma activated PI3Kgamma converts PIP2 to PIP3 (in G beta:gamma signalling through PI3Kgamma); PI3K phosphorylates PIP2 to PIP3 (in PI3K/AKT Signaling)

Reaction 2: PAK1-3 phosphorylates VE-cadherin
Reaction: VE-cadherin-Catenin complex [plasma membrane] + ATP [cytosol] => ADP [cytosol] + p-S665-VE-cadherin-Catenin complex [plasma membrane]
Catalysed by: p-S,T-PAK1,2,3 [cytosol], protein serine/threonine kinase activity (EC 2.7.11.-)
Where:
  VE-cadherin-Catenin complex = complex of CTNNA1, CTNND1, cdh5, Beta-catenin/gamma catenin
  Beta-catenin/gamma catenin = any of beta-catenin, JUP
  beta-catenin = any of CTNNB1
  p-S665-VE-cadherin-Catenin complex = complex of CTNNA1, phospho-cdh5, CTNND1, Beta-catenin/gamma catenin
  phospho-cdh5: with O-phospho-L-serine at 665
  p-S,T-PAK1,2,3 = any of p-S144,T423-PAK1 (pak1), p-S141,T402-PAK2 (pak2), p-S154,T436-PAK3 (pak3)
  p-S144,T423-PAK1 (pak1): with O-phospho-L-serine at 144, O-phospho-L-threonine at 423
  p-S141,T402-PAK2 (pak2): with O-phospho-L-serine at 141, O-phospho-L-threonine at 402
  p-S154,T436-PAK3 (pak3): with O-phospho-L-serine at 154, O-phospho-L-threonine at 436
Evidence (PubMed): 22689825, 17060906, 15662029

Participating genes (9): cdh5, ctnna1, ctnnb1, ctnnd1, jup, pak1, pak2, pak3, pdpk1